Organism: Solanum lycopersicum
Source: MapMan bin assignment (MapMan store resource 539)

Genes assigned to this bin (5):
LOC104646212, Solyc01g107570, Solyc02g087020, Solyc02g092890, Solyc04g076730

MapMan bin: Phytohormone action > signalling peptides > NCRP (non-cysteine-rich-peptide) category > PIP/PIPL-peptide activity > PIP/PIPL-precursor polypeptide
Identifier: 11.10.1.1.1
Parent bin: Phytohormone action > signalling peptides > NCRP (non-cysteine-rich-peptide) category > PIP/PIPL-peptide activity
